MIRBASE_MIR8767
Gossypium raimondii, PlantGSEA

Predicted targets of miR8767

Genes (30):
- Gorai.001G083800
- Gorai.002G099000
- Gorai.002G171200
- Gorai.003G014000
- Gorai.004G184200
- Gorai.004G204600
- Gorai.004G265000
- Gorai.005G125900
- Gorai.005G186600
- Gorai.005G188300
- Gorai.006G074700
- Gorai.006G136300
- Gorai.006G154900
- Gorai.006G196300
- Gorai.006G254800
- Gorai.007G076800
- Gorai.007G142800
- Gorai.007G281300
- Gorai.007G290500
- Gorai.007G323100
- Gorai.008G125300
- Gorai.008G227800
- Gorai.008G266200
- Gorai.009G109700
- Gorai.009G199800
- Gorai.009G321100
- Gorai.009G408200
- Gorai.011G171900
- Gorai.012G025500
- Gorai.013G108000
